Organism: Musa acuminata
Source: MapMan bin assignment (PLAZA 5.0)

Genes assigned to this bin (1):
- Ma09_g31030

MapMan bin: Amino acid metabolism > degradation > branched-chain amino acid > isoleucine > 3-hydroxypropionate dehydrogenase
Identifier: 4.2.7.7.1
Parent bin: Amino acid metabolism > degradation > branched-chain amino acid > isoleucine
